Phosphatidylinositol phosphate biosynthesis in Paenarthrobacter aurescens

Class: Phospholipid metabolism. Proteins placed by automatic annotation (unreviewed entries).

Member. Genes: AAU01_39010 (A0A4Y3NPM5)
  1,2-di-(9Z-octadecenoyl)-sn-glycero-3-cytidine-5'-diphosphate + 1D-myo-inositol 3-phosphate = 1,2-di-(9Z-octadecenoyl)-sn-glycero-3-phospho-(1D-myo-inositol-3-phosphate) + CMP + H(+) [RHEA:61216]
  a CDP-1,2-diacyl-sn-glycerol + 1D-myo-inositol 3-phosphate = a 1,2-diacyl-sn-glycero-3-phospho-(1D-myo-inositol-3-phosphate) + CMP + H(+) [RHEA:60504]
